One subsystem of AGORA2 Brevundimonas bacteroides DSM 4726, a genome-scale metabolic model of Brevundimonas bacteroides DSM 4726, version 2.01: 12 reactions and 11 genes.

reaction | equation | compartment | EC | gene rule | PMID
Alpha-Amylase, Extracellular (Strch1 -> Strch2), periplasmatic | 8 Water + starch, structure 1 (1,6-{7[1,4-Glc], 4[1,4-Glc]}) -> 8 D-glucose + starch, structure 2 (1,6-{2[1,4-Glc], [1,4-Glc]}) | periplasm | - | - | -
Oligo-1, 6-Glucosidase (Strch2 ->Strch3), Extracellular, periplasmatic | Water + starch, structure 2 (1,6-{2[1,4-Glc], [1,4-Glc]}) -> D-glucose + Maltose | periplasm | - | - | -
1,4-beta-D-Glucan glucohydrolase | cellobiose + Water -> 2 D-glucose | cytosol | 3.2.1.21 | g.240103.CDS.727 | -
beta-glucosidase (methyl-alpha-D-glucoside) | Water + alpha-Methyl-D-glucoside <-> D-glucose + methanol | cytosol | 3.2.1.21 | g.240103.CDS.727 | -
beta-glucosidase | Water + beta-Methylglucoside <-> D-glucose + methanol | cytosol | 3.2.1.21 | g.240103.CDS.727 | -
Maltose phosphorylase | Maltose + hydrogenphosphate <-> beta D-Glucose 1-phosphate + D-glucose | cytosol | 2.4.1.8 | g.240103.CDS.2173 and g.240103.CDS.2173 | -
alpha,alpha-Trehalose:orthophosphate beta-D-glucosyltransferase | hydrogenphosphate + Trehalose <-> beta D-Glucose 1-phosphate + D-glucose | cytosol | 2.4.1.64 | g.240103.CDS.2173 and g.240103.CDS.2173 | -
alpha,alpha-trehalose-phosphate synthase (UDP-forming) | D-Glucose 6-phosphate + UDPglucose -> proton + alpha,alpha-Trehalose 6-phosphate + UDP | cytosol | 2.4.1.15 | g.240103.CDS.8 | -
trehalose-phosphatase | Water + alpha,alpha-Trehalose 6-phosphate -> hydrogenphosphate + Trehalose | cytosol | 3.1.3.12 | g.240103.CDS.240 | -
maltose trehalose isomerase | Trehalose <-> Maltose | cytosol | 5.4.99.16 | g.240103.CDS.2094 or g.240103.CDS.2813 | -
Alpha-Glucosidase | Water + Maltose -> 2 D-glucose | cytosol | 3.2.1.20 | g.240103.CDS.532 or (g.240103.CDS.908 or g.240103.CDS.866) | -
maltose O-acetyltransferase | Acetyl-CoA + Maltose <-> Acetyl-maltose + Coenzyme A | cytosol | 2.3.1.79 | g.240103.CDS.630 or g.240103.CDS.2027 | -

Subsystem: Starch and sucrose metabolism